Ethylene biosynthesis from methionine

Organism: Panicum hallii var. hallii ("HAL2")
Source: Plant Reactome R-PHH-1119334; GO: ethylene biosynthetic process (GO:0009693)

Inferred computationally, by protein orthology, from the curated rice pathway; names of forms and residue numbers follow that pathway's proteins.

Parent pathway: Ethylene biosynthesis and signaling

Steps in order:

Step 1: Methionine adenosyltransferase
Inputs: L-Met + ATP + H2O
Outputs: AdoMet + Pi + PPi
Location: cytosol
Catalysed by: S-adenosylmethionine synthetases, methionine adenosyltransferase activity (EC 2.5.1.6)
Where:
  L-Met = L-methionine zwitterion
  AdoMet = S-adenosyl-L-methionine zwitterion
  S-adenosylmethionine synthetases = any of Homologues of S-adenosylmethionine synthetase (LOC_OS05G04510.1), GQ55_5G401900, GQ55_5G385900
  Homologues of S-adenosylmethionine synthetase (LOC_OS05G04510.1) = any of GQ55_9G068700, GQ55_3G103700
Follows, from another pathway: 5-methyltetrahydropteroyltriglutamate--homocysteine S-methyltransferase (in S-adenosyl-L-methionine cycle)
Followed by: step 2

Step 2: 1-aminocyclopropane-1-carboxylate synthase
Inputs: AdoMet
Outputs: 5'-methylthioadenosine + 1-aminocyclopropane-1-carboxylate
Location: cytosol
Catalysed by: aminocyclopropane carboxylate synthetase, 1-aminocyclopropane-1-carboxylate synthase activity (EC 4.4.1.14)
Where:
  5'-methylthioadenosine = 5'-S-methyl-5'-thioadenosine
  1-aminocyclopropane-1-carboxylate = 1-aminocyclopropanecarboxylic acid
  aminocyclopropane carboxylate synthetase = any of GQ55_7G255100, GQ55_3G137200, GQ55_5G511500, GQ55_9G102000
Followed by: step 3
Leads on, in another pathway, to: Methylthioadenosine nucleosidase (in Methionine salvage pathway)

Step 3: 1-aminocyclopropane-1-carboxylate oxidase
Inputs: 1-aminocyclopropane-1-carboxylate + AscH- + O2
Outputs: CO2 + H2O + L-dehydro-ascorbate + ethylene + HCN
Location: cytosol
Catalysed by: Homologues of 1-aminocyclopropane-1-carboxylate oxidase protein (LOC_OS09G27820.1), 1-aminocyclopropane-1-carboxylate oxidase activity (EC 1.14.17.4)
Where:
  AscH- = L-ascorbate
  ethylene = ethene
  HCN = hydrogen cyanide
  Homologues of 1-aminocyclopropane-1-carboxylate oxidase protein (LOC_OS09G27820.1) = any of GQ55_2G275700, GQ55_2G275600

Members (10): GQ55_2G275600, GQ55_2G275700, GQ55_3G103700, GQ55_3G137200, GQ55_5G385900, GQ55_5G401900, GQ55_5G511500, GQ55_7G255100, GQ55_9G068700, GQ55_9G102000